Cell cycle organisation > organelle division > mitochondrion and peroxisome division > peroxisomal fission factor (PEX11)
Trifolium pratense, MapMan bin assignment (PLAZA 5.0)

Identifier: 13.6.2.5
Parent bin: Cell cycle organisation > organelle division > mitochondrion and peroxisome division

Genes assigned to this bin (3):
- TPR.G15747
- TPR.G20257
- TPR.G37775
